Pathway: Pyrimidine metabolism - Olivibacter sp. LS-1
KEGG pathway oli00240
Organism: Olivibacter sp. LS-1 (Prokaryotes > Bacteria > Bacteroidota > Olivibacter)
Projected from a reference pathway through KEGG orthologs, so not all of it need apply to this organism.
Class: Metabolism > Nucleotide metabolism

## Pyrimidine ribonucleotide biosynthesis, UMP => UDP/UTP,CDP/CTP (module M00052, complete in this genome)
1) UMP <=> UDP. ATP + UMP <=> ADP + UDP (R00158, EC 2.7.4.22). Catalysed by uridylate kinase: FKG96_02170.
2) UDP <=> UTP. ATP + UDP <=> ADP + UTP (R00156, EC 2.7.4.6). Catalysed by nucleoside-diphosphate kinase: FKG96_03150.
3) UTP => CTP. ATP + UTP + Ammonia <=> ADP + Orthophosphate + CTP (R00571, EC 6.3.4.2). Catalysed by CTP synthase: FKG96_15120. Alternatively: ATP + UTP + L-Glutamine + H2O <=> ADP + Orthophosphate + CTP + L-Glutamate (R00573, EC 6.3.4.2). Catalysed by CTP synthase: FKG96_15120.
4) CTP <=> CDP. ATP + CDP <=> ADP + CTP (R00570, EC 2.7.4.6). Catalysed by nucleoside-diphosphate kinase: FKG96_03150.

## Deoxyribonucleotide biosynthesis, ADP/GDP/CDP/UDP => dATP/dGTP/dCTP/dUTP (module M00053, complete in this genome)
1) ADP => dADP. dADP + Thioredoxin disulfide + H2O <=> Thioredoxin + ADP (R02017, EC 1.17.4.1). Catalysed by ribonucleoside-diphosphate reductase alpha chain: nrdE (FKG96_11970), FKG96_25275; ribonucleoside-diphosphate reductase beta chain: nrdF (FKG96_11975), FKG96_25280.
2) dADP => dATP. ATP + dADP <=> ADP + dATP (R01137, EC 2.7.4.6). Catalysed by nucleoside-diphosphate kinase: FKG96_03150.
3) New starting compound: GDP => dGDP. dGDP + Thioredoxin disulfide + H2O <=> GDP + Thioredoxin (R02019, EC 1.17.4.1). Catalysed by ribonucleoside-diphosphate reductase alpha chain: nrdE, FKG96_25275; ribonucleoside-diphosphate reductase beta chain: nrdF, FKG96_25280.
4) dGDP => dGTP. ATP + dGDP <=> ADP + dGTP (R01857, EC 2.7.4.6). Catalysed by nucleoside-diphosphate kinase: FKG96_03150.
5) New starting compound: CDP => dCDP. dCDP + Thioredoxin disulfide + H2O <=> Thioredoxin + CDP (R02024, EC 1.17.4.1). Catalysed by ribonucleoside-diphosphate reductase alpha chain: nrdE, FKG96_25275; ribonucleoside-diphosphate reductase beta chain: nrdF, FKG96_25280.
6) dCDP <=> dCTP. ATP + dCDP <=> ADP + dCTP (R02326, EC 2.7.4.6). Catalysed by nucleoside-diphosphate kinase: FKG96_03150.
7) New starting compound: UDP => dUDP. dUDP + Thioredoxin disulfide + H2O <=> Thioredoxin + UDP (R02018, EC 1.17.4.1). Catalysed by ribonucleoside-diphosphate reductase alpha chain: nrdE, FKG96_25275; ribonucleoside-diphosphate reductase beta chain: nrdF, FKG96_25280.
8) dUDP <=> dUTP. ATP + dUDP <=> ADP + dUTP (R02331, EC 2.7.4.6). Catalysed by nucleoside-diphosphate kinase: FKG96_03150.

## De novo pyrimidine biosynthesis, glutamine (+ PRPP) => UMP (module M00051, partly present)
1) L-Glutamine => Carbamoyl phosphate. 2 ATP + L-Glutamine + HCO3- + H2O <=> 2 ADP + Orthophosphate + L-Glutamate + Carbamoyl phosphate (R00575, EC 6.3.5.5). Catalysed by carbamoyl-phosphate synthase large subunit: carB (FKG96_02560); carbamoyl-phosphate synthase small subunit: carA (FKG96_25245).
2) Carbamoyl phosphate => N-Carbamoyl-L-aspartate. Carbamoyl phosphate + L-Aspartate <=> Orthophosphate + N-Carbamoyl-L-aspartate (R01397, EC 2.1.3.2). Catalysed by aspartate carbamoyltransferase catalytic subunit: FKG96_08180.
3) N-Carbamoyl-L-aspartate <=> (S)-Dihydroorotate. (S)-Dihydroorotate + H2O <=> N-Carbamoyl-L-aspartate (R01993, EC 3.5.2.3). Catalysed by dihydroorotase: FKG96_12205, FKG96_16610, FKG96_23245.
4) (S)-Dihydroorotate <=> Orotate. (S)-Dihydroorotate + Quinone <=> Orotate + Hydroquinone (R01868, EC 1.3.5.2). Catalysed by dihydroorotate dehydrogenase: FKG96_15205.
5) Orotate + 5-Phospho-alpha-D-ribose 1-diphosphate <=> Orotidine 5'-phosphate. Orotidine 5'-phosphate + Diphosphate <=> Orotate + 5-Phospho-alpha-D-ribose 1-diphosphate (R01870, EC 2.4.2.10). Catalysed by orotate phosphoribosyltransferase: FKG96_13565.
6) Orotidine 5'-phosphate => UMP. Orotidine 5'-phosphate <=> UMP + CO2 (R00965, EC 4.1.1.23). Catalysed by orotidine-5'-phosphate decarboxylase: pyrF (FKG96_17230).

## Pyrimidine deoxyribonucleotide biosynthesis, UDP => dTTP (module M00938, partly present)
1) UDP => dUDP. Reaction R02018 (nrdE, FKG96_25275, nrdF, FKG96_25280), as in step 7 of module M00053.
2) dUDP <=> dUTP. Reaction R02331 (FKG96_03150), as in step 8 of module M00053.
3) dUTP => dUMP. Reaction R02100. No gene is listed for this step.
4) dUMP => dTMP. dUMP + 5,10-Methylenetetrahydrofolate <=> Dihydrofolate + dTMP (R02101, EC 2.1.1.45). Catalysed by thymidylate synthase: FKG96_12670.
5) dTMP => dTDP. Reaction R02094. No gene is listed for this step.
6) dTDP <=> dTTP. ATP + dTDP <=> ADP + dTTP (R02093, EC 2.7.4.6). Catalysed by nucleoside-diphosphate kinase: FKG96_03150.

## Further reactions
  3-Oxopropanoate => 3-Hydroxypropanoate. 3-Hydroxypropanoate + NADP+ <=> 3-Oxopropanoate + NADPH + H+ (R09289, EC 1.1.1.-). Catalysed by 3-hydroxy acid dehydrogenase / malonic semialdehyde reductase: FKG96_23610.
  Uracil => UMP. UMP + Diphosphate <=> Uracil + 5-Phospho-alpha-D-ribose 1-diphosphate (R00966, EC 2.4.2.9). Catalysed by uracil phosphoribosyltransferase: FKG96_00395; pyrimidine operon attenuation protein / uracil phosphoribosyltransferase: FKG96_02680, pyrR (FKG96_08185).
  UMP => Uridine. UMP + H2O <=> Uridine + Orthophosphate (R00963, EC 3.1.3.5). Catalysed by 5'-nucleotidase: FKG96_14830; 5'/3'-nucleotidase: surE (FKG96_14395), surE (FKG96_23455).
  Uridine => UMP. ATP + Uridine <=> ADP + UMP (R00964, EC 2.7.1.48). Catalysed by uridine kinase: FKG96_21090.
  Uridine => UMP. UTP + Uridine <=> UDP + UMP (R00967). Catalysed by uridine kinase: FKG96_21090.
  Uridine => UMP. GTP + Uridine <=> GDP + UMP (R00968, EC 2.7.1.48). Catalysed by uridine kinase: FKG96_21090.
  Uridine => UMP. ITP + Uridine <=> IDP + UMP (R00970). Catalysed by uridine kinase: FKG96_21090.
  Uridine <=> Uracil. Uridine + Orthophosphate <=> Uracil + alpha-D-Ribose 1-phosphate (R01876, EC 2.4.2.3). Catalysed by uridine phosphorylase: FKG96_14750.
  Uridine => UMP. dGTP + Uridine <=> dGDP + UMP (R01880). Catalysed by uridine kinase: FKG96_21090.
  Uridine => UMP. dTTP + Uridine <=> dTDP + UMP (R02097). Catalysed by uridine kinase: FKG96_21090.
  Uridine => UMP. dCTP + Uridine <=> dCDP + UMP (R02327). Catalysed by uridine kinase: FKG96_21090.
  Uridine => UMP. dUTP + Uridine <=> dUDP + UMP (R02332). Catalysed by uridine kinase: FKG96_21090.
  dUMP => Deoxyuridine. dUMP + H2O <=> Deoxyuridine + Orthophosphate (R02102, EC 3.1.3.5). Catalysed by 5'-nucleotidase: FKG96_14830; 5'/3'-nucleotidase: surE.
  Deoxyuridine => dUMP. ATP + Deoxyuridine <=> ADP + dUMP (R02099, EC 2.7.1.21). Catalysed by thymidine kinase: FKG96_08870.
  Deoxyuridine <=> Uracil. Deoxyuridine + Orthophosphate <=> Uracil + 2-Deoxy-D-ribose 1-phosphate (R02484, EC 2.4.2.3). Catalysed by uridine phosphorylase: FKG96_14750.
  dTMP => Thymidine. dTMP + H2O <=> Thymidine + Orthophosphate (R01569, EC 3.1.3.5). Catalysed by 5'-nucleotidase: FKG96_14830; 5'/3'-nucleotidase: surE.
  Thymidine => dTMP. ATP + Thymidine <=> ADP + dTMP (R01567, EC 2.7.1.21). Catalysed by thymidine kinase: FKG96_08870.
  dTTP => dTMP. dTTP + H2O <=> dTMP + Diphosphate (R11323, EC 3.6.1.-). Catalysed by nucleoside triphosphate pyrophosphatase: maf (FKG96_13515).
  UTP => UMP. UTP + H2O <=> UMP + Diphosphate (R00662, EC 3.6.1.-). Catalysed by nucleoside triphosphate pyrophosphatase: maf.
  CTP => CMP. CTP + H2O <=> CMP + Diphosphate (R00515, EC 3.6.1.-). Catalysed by nucleoside triphosphate pyrophosphatase: maf.
  Cytidine => CMP. ATP + Cytidine <=> ADP + CMP (R00513, EC 2.7.1.48). Catalysed by uridine kinase: FKG96_21090.
  CMP => Cytidine. CMP + H2O <=> Cytidine + Orthophosphate (R00511, EC 3.1.3.5). Catalysed by 5'-nucleotidase: FKG96_14830; 5'/3'-nucleotidase: surE.
  Cytidine => CMP. UTP + Cytidine <=> UDP + CMP (R00516). Catalysed by uridine kinase: FKG96_21090.
  CMP <=> CDP. ATP + CMP <=> ADP + CDP (R00512, EC 2.7.4.25). Catalysed by CMP/dCMP kinase: FKG96_13485.
  dCMP => dUMP. dCMP + H2O <=> dUMP + Ammonia (R01663, EC 3.5.4.12). Catalysed by dCMP deaminase: FKG96_08110.
  dCMP => Deoxycytidine. dCMP + H2O <=> Deoxycytidine + Orthophosphate (R01664, EC 3.1.3.5). Catalysed by 5'-nucleotidase: FKG96_14830; 5'/3'-nucleotidase: surE.
  Deoxycytidine => dCMP. ATP + Deoxycytidine <=> ADP + dCMP (R01666, EC 2.7.1.74). Catalysed by deoxyadenosine/deoxycytidine kinase: FKG96_15090.
  dCMP <=> dCDP. ATP + dCMP <=> ADP + dCDP (R01665, EC 2.7.4.25). Catalysed by CMP/dCMP kinase: FKG96_13485.
  2'-Deoxy-5-hydroxymethylcytidine-5'-diphosphate => 2'-Deoxy-5-hydroxymethylcytidine-5'-triphosphate. 2'-Deoxy-5-hydroxymethylcytidine-5'-diphosphate + ATP <=> 2'-Deoxy-5-hydroxymethylcytidine-5'-triphosphate + ADP (R00139, EC 2.7.4.6). Catalysed by nucleoside-diphosphate kinase: FKG96_03150.
  dCTP => dUTP. dCTP + H2O <=> dUTP + Ammonia (R02325, EC 3.5.4.13). Catalysed by dCTP deaminase: FKG96_00285.
  Cytidine => CMP. GTP + Cytidine <=> GDP + CMP (R00517, EC 2.7.1.48). Catalysed by uridine kinase: FKG96_21090.
  Cytidine => CMP. dATP + Cytidine <=> dADP + CMP (R01548). Catalysed by uridine kinase: FKG96_21090.
  Cytidine => CMP. dGTP + Cytidine <=> dGDP + CMP (R02091). Catalysed by uridine kinase: FKG96_21090.
  Cytidine => CMP. dCTP + Cytidine <=> dCDP + CMP (R02371). Catalysed by uridine kinase: FKG96_21090.
  Cytidine => CMP. dUTP + Cytidine <=> dUDP + CMP (R02372). Catalysed by uridine kinase: FKG96_21090.
  3'-UMP => Uridine. 3'-UMP + H2O <=> Uridine + Orthophosphate (R01877, EC 3.1.3.6). Catalysed by 5'/3'-nucleotidase: surE.
  3'-CMP => Cytidine. 3'-CMP + H2O <=> Cytidine + Orthophosphate (R02370, EC 3.1.3.6). Catalysed by 5'/3'-nucleotidase: surE.

## Modules complete in this genome
  Pyrimidine ribonucleotide biosynthesis, UMP => UDP/UTP,CDP/CTP (M00052)
  Deoxyribonucleotide biosynthesis, ADP/GDP/CDP/UDP => dATP/dGTP/dCTP/dUTP (M00053)
